Organism: Cytobacillus horneckiae. Proteins placed by automatic annotation (unreviewed entries).

Sub-pathway: IMP from hypoxanthine
Step 1 of 1: hypoxanthine phosphoribosyltransferase (EC 2.4.2.8). Genes: hpt (CWS20_18210, A0A2N0ZDF1)
  GMP + diphosphate = guanine + 5-phospho-alpha-D-ribose 1-diphosphate [RHEA:25424]
  IMP + diphosphate = hypoxanthine + 5-phospho-alpha-D-ribose 1-diphosphate [RHEA:17973]

Pathway: IMP biosynthesis via salvage pathway (purine metabolism) in Cytobacillus horneckiae.
